# O-Antigen nucleotide sugar biosynthesis - Paraurantiacibacter namhicola
KEGG pathway anh00541
Organism: Paraurantiacibacter namhicola (Prokaryotes > Bacteria > Alphaproteobacteria > Paraurantiacibacter)
Genes are placed on KEGG's reference pathway by orthology. The organism may not use every step.
Class: Metabolism > Glycan biosynthesis and metabolism

dTDP-L-Rha biosynthesis, Glc-1P => dTDP-L-Rha (module M00793, complete in this genome)
1. D-Glucose 1-phosphate => dTDP-glucose. dTTP + D-Glucose 1-phosphate <=> Diphosphate + dTDP-glucose (R02328, EC 2.7.7.24). Catalysed by glucose-1-phosphate thymidylyltransferase: rmlA1 (A6F65_00841).
2. dTDP-glucose => dTDP-4-oxo-6-deoxy-D-glucose. dTDP-glucose <=> dTDP-4-oxo-6-deoxy-D-glucose + H2O (R06513, EC 4.2.1.46). Catalysed by dTDP-glucose 4,6-dehydratase: rffG (A6F65_00838).
3. dTDP-4-oxo-6-deoxy-D-glucose <=> dTDP-4-dehydro-beta-L-rhamnose (R06514, EC 5.1.3.13). Catalysed by dTDP-4-dehydrorhamnose 3,5-epimerase: rfbC (A6F65_00840).
4. dTDP-4-dehydro-beta-L-rhamnose => dTDP-L-rhamnose. dTDP-L-rhamnose + NADP+ <=> dTDP-4-dehydro-beta-L-rhamnose + NADPH + H+ (R02777, EC 1.1.1.133). Catalysed by dTDP-4-dehydrorhamnose reductase: rmlD (A6F65_00839).

GDP-L-Fuc biosynthesis, GDP-Man => GDP-L-Fuc (module M01016, complete in this genome)
1. GDP-mannose => GDP-4-dehydro-6-deoxy-D-mannose. GDP-mannose <=> GDP-4-dehydro-6-deoxy-D-mannose + H2O (R00888, EC 4.2.1.47). Catalysed by GDPmannose 4,6-dehydratase: gmd (A6F65_00594).
2. GDP-4-dehydro-6-deoxy-D-mannose => GDP-L-fucose. GDP-L-fucose + NADP+ <=> GDP-4-dehydro-6-deoxy-D-mannose + NADPH + H+ (R05692, EC 1.1.1.271). Catalysed by GDP-L-fucose synthase: fcl (A6F65_00593).

UDP-ManNAcA biosynthesis, UDP-GlcNAc => UDP-ManNAcA (module M01014, complete in this genome)
1. UDP-N-acetyl-alpha-D-glucosamine <=> UDP-N-acetyl-D-mannosamine (R00420, EC 5.1.3.14). Catalysed by UDP-N-acetylglucosamine 2-epimerase (non-hydrolysing): wecB (A6F65_00836).
2. UDP-N-acetyl-D-mannosamine => UDP-N-acetyl-D-mannosaminouronate. UDP-N-acetyl-D-mannosamine + 2 NAD+ + H2O <=> UDP-N-acetyl-D-mannosaminouronate + 2 NADH + 2 H+ (R03317, EC 1.1.1.336). Catalysed by UDP-N-acetyl-D-mannosaminuronic acid dehydrogenase: wbpA (A6F65_00835).

Further reactions
- UDP-glucose => UDP-glucuronate. UDP-glucose + H2O + 2 NAD+ <=> UDP-glucuronate + 2 NADH + 2 H+ (R00286, EC 1.1.1.22). Catalysed by UDPglucose 6-dehydrogenase: tuaD (A6F65_02235).
- D-Mannose 1-phosphate <=> GDP-mannose. GTP + D-Mannose 1-phosphate <=> Diphosphate + GDP-mannose (R00885, EC 2.7.7.13). Catalysed by mannose-1-phosphate guanylyltransferase: algA (A6F65_00791).
- D-Glucose 1-phosphate <=> UDP-glucose. UTP + D-Glucose 1-phosphate <=> Diphosphate + UDP-glucose (R00289, EC 2.7.7.9). Catalysed by UTP--glucose-1-phosphate uridylyltransferase: gtaB (A6F65_00564).
- N-Acetyl-alpha-D-glucosamine 1-phosphate => UDP-N-acetyl-alpha-D-glucosamine. UTP + N-Acetyl-alpha-D-glucosamine 1-phosphate <=> Diphosphate + UDP-N-acetyl-alpha-D-glucosamine (R00416, EC 2.7.7.23). Catalysed by bifunctional UDP-N-acetylglucosamine pyrophosphorylase / glucosamine-1-phosphate N-acetyltransferase: glmU (A6F65_02089).

Modules complete in this genome
- dTDP-L-Rha biosynthesis, Glc-1P => dTDP-L-Rha (M00793)
- GDP-L-Fuc biosynthesis, GDP-Man => GDP-L-Fuc (M01016)
- UDP-ManNAcA biosynthesis, UDP-GlcNAc => UDP-ManNAcA (M01014)
